Pathway: Exopolysaccharide biosynthesis - Arthrobacter jinronghuae
KEGG pathway ajr00543
Organism: Arthrobacter jinronghuae (Prokaryotes > Bacteria > Actinomycetota > Arthrobacter)
The steps and any description are KEGG's general ones. This genome's genes are matched to them by orthology.
Only part of this genome's gene assignments is listed here.
Class: Metabolism > Glycan biosynthesis and metabolism

Genes
  cysE (N2K98_10835): serine O-acetyltransferase [K00640; EC 2.3.1.30]
